L-histidine degradation into L-glutamate in Alkaliphilus metalliredigens QYMF

Class: Amino-acid degradation. Proteins placed by automatic annotation (unreviewed entries).

Sub-pathway: N-formimidoyl-L-glutamate from L-histidine
Step 2 of 3: urocanate hydratase (EC 4.2.1.49). Genes: Amet_4074 (A6TVD8)
  4-imidazolone-5-propanoate = trans-urocanate + H2O [RHEA:13101]

Not placed at a step:
Other members. Genes: Amet_4073 (A6TVD7), Amet_4586 (A6TWT9)
